Organism: Mycolicibacterium austroafricanum. Proteins placed by automatic annotation (unreviewed entries).

Member: pyridoxal 5'-phosphate synthase (glutamine hydrolyzing) (EC 4.3.3.6). Genes: pdxS_1 (AELLOGFF_02973, A0A5S9NZX5), pdxS_2 (AELLOGFF_03838, A0A5S9QCA2)
  aldehydo-D-ribose 5-phosphate + D-glyceraldehyde 3-phosphate + L-glutamine = pyridoxal 5'-phosphate + L-glutamate + phosphate + 3 H2O + H(+) [RHEA:31507]
Member: pyridoxal 5'-phosphate synthase (glutamine hydrolyzing) (EC 4.3.3.6); glutaminase (EC 3.5.1.2). Genes: pdxT (AELLOGFF_02975, A0A5S9NZN0)
  aldehydo-D-ribose 5-phosphate + D-glyceraldehyde 3-phosphate + L-glutamine = pyridoxal 5'-phosphate + L-glutamate + phosphate + 3 H2O + H(+) [RHEA:31507]
  L-glutamine + H2O = L-glutamate + NH4(+) [RHEA:15889]

Pathway: pyridoxal 5'-phosphate biosynthesis (cofactor biosynthesis) in Mycolicibacterium austroafricanum.
